L-isoleucine biosynthesis in Vibrio ouci

Class: Amino-acid biosynthesis. Proteins placed by automatic annotation (unreviewed entries).

Sub-pathway: 2-oxobutanoate from L-threonine
Step 1 of 1: threonine ammonia-lyase (EC 4.3.1.19). Genes: ilvA (ELS82_14875, A0A4Y8WD66)
  L-threonine = 2-oxobutanoate + NH4(+) [RHEA:22108]

Sub-pathway: L-isoleucine from 2-oxobutanoate
Step 1 of 4: acetolactate synthase (EC 2.2.1.6). Genes: ELS82_14895 (A0A4Y8WDZ3), ilvN (ELS82_10170, A0A4Y8WFI5), ELS82_10165 (A0A4Y8WG61)
  2 pyruvate + H(+) = (2S)-2-acetolactate + CO2 [RHEA:25249]
Step 2 of 4: ketol-acid reductoisomerase (NADP(+)) (EC 1.1.1.86); ketol-acid reductoisomerase [NAD(P)(+)] (EC 1.1.1.383). Genes: ilvC (ELS82_12505, A0A4Y8WF63)
  (2R)-2,3-dihydroxy-3-methylbutanoate + NADP(+) = (2S)-2-acetolactate + NADPH + H(+) [RHEA:22068]
  (2R,3R)-2,3-dihydroxy-3-methylpentanoate + NADP(+) = (S)-2-ethyl-2-hydroxy-3-oxobutanoate + NADPH + H(+) [RHEA:13493]
Step 3 of 4: dihydroxy-acid dehydratase (EC 4.2.1.9). Genes: ilvD (ELS82_14880, A0A4Y8WD18)
  (2R,3R)-2,3-dihydroxy-3-methylpentanoate = (S)-3-methyl-2-oxopentanoate + H2O [RHEA:27694]
  (2R)-2,3-dihydroxy-3-methylbutanoate = 3-methyl-2-oxobutanoate + H2O [RHEA:24809]
Step 4 of 4: branched-chain-amino-acid transaminase (EC 2.6.1.42). Genes: ilvE (ELS82_14885, A0A4Y8WEX2)
  L-valine + 2-oxoglutarate = 3-methyl-2-oxobutanoate + L-glutamate [RHEA:24813]
  L-isoleucine + 2-oxoglutarate = (S)-3-methyl-2-oxopentanoate + L-glutamate [RHEA:24801]
  L-leucine + 2-oxoglutarate = 4-methyl-2-oxopentanoate + L-glutamate [RHEA:18321]
